Organism: Geodermatophilus siccatus. Proteins placed by automatic annotation (unreviewed entries).

Sub-pathway: alpha-ribazole from 5,6-dimethylbenzimidazole
Step 1 of 2: nicotinate-nucleotide--dimethylbenzimidazole phosphoribosyltransferase (EC 2.4.2.21). Genes: cobT (SAMN05660642_02670, A0A1G9TVN5), SAMN05660642_03341 (A0A1G9WCK1)
  5,6-dimethylbenzimidazole + nicotinate beta-D-ribonucleotide = alpha-ribazole 5'-phosphate + nicotinate + H(+) [RHEA:11196]

Pathway: alpha-ribazole biosynthesis (nucleoside biosynthesis) in Geodermatophilus siccatus.
